MapMan bin: Protein modification > glycosylation > N-linked glycosylation > dolichol-phosphate-linked oligosaccharide precursor assembly
Species: Schrenkiella parvula
Database: MapMan bin assignment (PLAZA 5.0)
Identifier: 18.1.1.4
Parent bin: Protein modification > glycosylation > N-linked glycosylation
Child terms with annotated genes: Protein modification > glycosylation > N-linked glycosylation > dolichol-phosphate-linked oligosaccharide precursor assembly > UDP-N-acetylglucosamine-phosphate transferase (ALG7) (2); Protein modification > glycosylation > N-linked glycosylation > dolichol-phosphate-linked oligosaccharide precursor assembly > alpha-1,3-glucosyltransferase (ALG8) (1); Protein modification > glycosylation > N-linked glycosylation > dolichol-phosphate-linked oligosaccharide precursor assembly > alpha-1,2 glucosyltransferase (ALG10) (1); Protein modification > glycosylation > N-linked glycosylation > dolichol-phosphate-linked oligosaccharide precursor assembly > flippase (RFT1) (1); Protein modification > glycosylation > N-linked glycosylation > dolichol-phosphate-linked oligosaccharide precursor assembly > ALG13-ALG14 UDP-N-acetylglucosamine transferase heterodimer (2); Protein modification > glycosylation > N-linked glycosylation > dolichol-phosphate-linked oligosaccharide precursor assembly > beta-1,4-mannosyl-transferase (ALG1) (1); Protein modification > glycosylation > N-linked glycosylation > dolichol-phosphate-linked oligosaccharide precursor assembly > alpha-1,3/1,6-mannosyltransferase (ALG2) (1); Protein modification > glycosylation > N-linked glycosylation > dolichol-phosphate-linked oligosaccharide precursor assembly > alpha-1,2-mannosyltransferase (ALG11) (1); Protein modification > glycosylation > N-linked glycosylation > dolichol-phosphate-linked oligosaccharide precursor assembly > alpha-1,6 mannosyltransferase (ALG12) (1); Protein modification > glycosylation > N-linked glycosylation > dolichol-phosphate-linked oligosaccharide precursor assembly > alpha-1,3-mannosyltransferase (ALG3) (1); Protein modification > glycosylation > N-linked glycosylation > dolichol-phosphate-linked oligosaccharide precursor assembly > alpha-1,2-mannosyltransferase (ALG9) (1); Protein modification > glycosylation > N-linked glycosylation > dolichol-phosphate-linked oligosaccharide precursor assembly > alpha-1,3-glucosyltransferase (ALG6) (1)

Protein modification > glycosylation > N-linked glycosylation > dolichol-phosphate-linked oligosaccharide precursor assembly > UDP-N-acetylglucosamine-phosphate transferase (ALG7) (2):
Sp4g23760, Sp5g05360

Protein modification > glycosylation > N-linked glycosylation > dolichol-phosphate-linked oligosaccharide precursor assembly > alpha-1,3-glucosyltransferase (ALG8) (1):
Sp4g26740

Protein modification > glycosylation > N-linked glycosylation > dolichol-phosphate-linked oligosaccharide precursor assembly > alpha-1,2 glucosyltransferase (ALG10) (1):
- Sp6g40070

Protein modification > glycosylation > N-linked glycosylation > dolichol-phosphate-linked oligosaccharide precursor assembly > flippase (RFT1) (1):
- Sp6g35240

Protein modification > glycosylation > N-linked glycosylation > dolichol-phosphate-linked oligosaccharide precursor assembly > ALG13-ALG14 UDP-N-acetylglucosamine transferase heterodimer (2):
Sp7g15880, Sp7g15350

Protein modification > glycosylation > N-linked glycosylation > dolichol-phosphate-linked oligosaccharide precursor assembly > beta-1,4-mannosyl-transferase (ALG1) (1):
Sp1g14730

Protein modification > glycosylation > N-linked glycosylation > dolichol-phosphate-linked oligosaccharide precursor assembly > alpha-1,3/1,6-mannosyltransferase (ALG2) (1):
Sp5g33830

Protein modification > glycosylation > N-linked glycosylation > dolichol-phosphate-linked oligosaccharide precursor assembly > alpha-1,2-mannosyltransferase (ALG11) (1):
Sp4g22540

Protein modification > glycosylation > N-linked glycosylation > dolichol-phosphate-linked oligosaccharide precursor assembly > alpha-1,6 mannosyltransferase (ALG12) (1):
Sp1g00110

Protein modification > glycosylation > N-linked glycosylation > dolichol-phosphate-linked oligosaccharide precursor assembly > alpha-1,3-mannosyltransferase (ALG3) (1):
Sp4g29690

Protein modification > glycosylation > N-linked glycosylation > dolichol-phosphate-linked oligosaccharide precursor assembly > alpha-1,2-mannosyltransferase (ALG9) (1):
Sp1g15040

Protein modification > glycosylation > N-linked glycosylation > dolichol-phosphate-linked oligosaccharide precursor assembly > alpha-1,3-glucosyltransferase (ALG6) (1):
- Sp7g03590
